Organism: Rhizobium chutanense. Proteins placed by automatic annotation (unreviewed entries).

Member: glycerol-3-phosphate dehydrogenase [NAD(P)(+)] (EC 1.1.1.94); glycerol-3-phosphate dehydrogenase (NAD(+)) (EC 1.1.1.8). Genes: gpsA (CO666_00885, A0A2A6JJH8)
  sn-glycerol 3-phosphate + NAD(+) = dihydroxyacetone phosphate + NADH + H(+) [RHEA:11092]
  sn-glycerol 3-phosphate + NADP(+) = dihydroxyacetone phosphate + NADPH + H(+) [RHEA:11096]

Pathway: glycerophospholipid metabolism (membrane lipid metabolism) in Rhizobium chutanense.
